# Phosphotransferase system (PTS) - Streptococcus equinus
KEGG pathway seqi02060
Organism: Streptococcus equinus (Prokaryotes > Bacteria > Bacilli > Streptococcus)
Genes are placed on KEGG's reference pathway by orthology. The organism may not use every step.
Only part of this genome's gene assignments is listed here.
Class: Environmental Information Processing > Membrane transport

## Interactions and regulation (reference wiring, genes placed by orthology)
  D-Mannose is linked to A6J79_04525 [manX]/A6J79_04545 [manX] (relation type not given).
  A6J79_04525 [manX]/A6J79_04545 [manX] is linked to D-Mannose 6-phosphate (relation type not given).
  pfkB is linked to beta-D-Fructose 1,6-bisphosphate (relation type not given).
  Sucrose is linked to A6J79_01495 [scrA] (relation type not given).
  A6J79_01495 [scrA] is linked to Sucrose 6-phosphate (relation type not given).
  Arbutin/Salicin is linked to A6J79_05480 [bglF] (relation type not given).
  A6J79_05480 [bglF] is linked to Arbutin 6-phosphate/Salicin 6-phosphate (relation type not given).
  Ascorbate is linked to the complex of A6J79_09240 [ulaA] + A6J79_09245 [ulaB] (relation type not given).
  The complex of A6J79_09240 [ulaA] + A6J79_09245 [ulaB] is linked to L-Ascorbate 6-phosphate (relation type not given).
  Cellobiose/Chitobiose is linked to celC (relation type not given).
  celC is linked to N,N'-Diacetylchitobiose 6'-phosphate/6-Phospho-beta-D-glucosyl-(1,4)-D-glucose (relation type not given).

## Genes
  pfkB (A6J79_04900): 1-phosphofructokinase [K00882; EC 2.7.1.56]
  A6J79_05480: PTS beta-glucoside transporter subunit IIABC [K02757; EC 2.7.1.-]
  celC (A6J79_00890): PTS cellobiose transporter subunit IIA [K02759; EC 2.7.1.196, 2.7.1.205]
  A6J79_04905: PTS fructose transporter subunit IIC [K02770; EC 2.7.1.202]
  A6J79_04525: PTS mannose transporter subunit IIAB [K02794; EC 2.7.1.191]
  A6J79_04545: PTS mannose transporter subunit IIAB [K02794; EC 2.7.1.191]
  A6J79_01495: PTS beta-glucoside transporter subunit EIIBCA [K02810; EC 2.7.1.211]
  A6J79_09245: PTS lactose transporter subunit IIB [K02822; EC 2.7.1.194]
  A6J79_09240: PTS ascorbate transporter subunit IIC [K03475]
  ptsP (A6J79_06895): phosphoenolpyruvate--protein phosphotransferase [K08483; EC 2.7.3.9]
  A6J79_03915: PTS glucose/maltose transporter subunit IIBCA [K20108; EC 2.7.1.208]
